A KEGG organism pathway
Organism: Proteiniphilum propionicum (Prokaryotes > Bacteria > Bacteroidota > Proteiniphilum)
Genes are placed on KEGG's reference pathway by orthology. The organism may not use every step.
Only part of this genome's gene assignments is listed here.

Genes:
  nfo (KDN43_13485): deoxyribonuclease IV [K01151; EC 3.1.21.2]
  ligA (KDN43_07430): DNA ligase (NAD+) [K01972; EC 6.5.1.2]
  polA (KDN43_03620): DNA polymerase I [K02335; EC 2.7.7.7]
  ung (KDN43_12825): uracil-DNA glycosylase [K03648; EC 3.2.2.27]
  recJ (KDN43_04675): single-stranded-DNA-specific exonuclease [K07462; EC 3.1.-.-]
  nth (KDN43_09520): endonuclease III [K10773; EC 3.2.2.-, 4.2.99.18]

Name of this pathway: Base excision repair - Proteiniphilum propionicum
KEGG pathway proj03410
Class: Genetic Information Processing > Replication and repair
